Fatty acid synthesis in Paenibacillus donghaensis KCTC 13049
Subsystem of EMBL GEMs Paenibacillus donghaensis KCTC 13049, a genome-scale metabolic model of Paenibacillus donghaensis KCTC 13049. It holds 4 reactions and 7 genes.
The model file names no subsystems; reactions are grouped by the subsystem or pathway that their identifiers have in BiGG, VMH, KEGG or MetaCyc, so a group may be only a fragment of its pathway.

1. Fatty acid biosynthesis (n-C20:0) (FASC200ACP)
   3 H+ + Malonyl-[acyl-carrier protein] + 2 NADPH + Octadecanoyl-ACP (n-C18:0ACP) → Acyl carrier protein + CO2 + H2O + 2 NADP+ + Eicosanoyl-ACP (n-C20:0)  (cytosol)

2. B-ketoacyl synthetase (octadecanoate) (KAS13), EC 2.3.1.41
   Acetyl-CoA + 23 H+ + 8 Malonyl-CoA + 16 NADPH → 8 CO2 + 9 CoA + 7 H2O + 16 NADP+ + Octadecanoate (n-C18:0)  (cytosol)
   Genes: (WP_087915315.1 and WP_087915318.1) or (WP_087915316.1 and WP_087915317.1 and WP_087915318.1 and WP_087917087.1 and WP_087918009.1 and WP_087920340.1)

3. B-ketoacyl synthetase (n-C18:1) (KAS17)
   Acetyl-CoA + 22 H+ + 8 Malonyl-CoA + 15 NADPH → 8 CO2 + 9 CoA + 7 H2O + 15 NADP+ + Octadecenoate (n-C18:1)  (cytosol)
   Genes: (WP_087915315.1 and WP_087915318.1) or (WP_087915316.1 and WP_087915317.1 and WP_087915318.1 and WP_087917087.1 and WP_087918009.1 and WP_087920340.1)

4. B-ketoacyl synthetase (n-C16:1) (KAS7)
   Acetyl-CoA + 19 H+ + 7 Malonyl-CoA + 13 NADPH → 7 CO2 + 8 CoA + 6 H2O + Hexadecenoate (n-C16:1) + 13 NADP+  (cytosol)
   Genes: (WP_087915315.1 and WP_087915318.1) or (WP_087915316.1 and WP_087915317.1 and WP_087915318.1 and WP_087917087.1 and WP_087918009.1 and WP_087920340.1)